Glycine cleavage in Prosthecochloris aestuarii DSM 271

Genome GCF_000020625.1 (Chlorobiota); 5 of 5 orthologous groups present.

- GcvP1, Glycine cleavage system protein P (pyridoxal-binding), N-terminal domain (COG0403; EC 1.4.4.2): PAES_RS02660 (WP_012505128.1, 444 aa)
  N(6)-[(R)-lipoyl]-L-lysyl-[glycine-cleavage complex H protein] + glycine + H(+) = N(6)-[(R)-S(8)-aminomethyldihydrolipoyl]-L-lysyl-[glycine-cleavage complex H protein] + CO2
- GcvP2, Glycine cleavage system protein P (pyridoxal-binding), C-terminal domain (COG1003; EC 1.4.4.2): PAES_RS00860 (WP_012504767.1, 487 aa)
  N(6)-[(R)-lipoyl]-L-lysyl-[glycine-cleavage complex H protein] + glycine + H(+) = N(6)-[(R)-S(8)-aminomethyldihydrolipoyl]-L-lysyl-[glycine-cleavage complex H protein] + CO2
- GcvT, Glycine cleavage system protein T (aminomethyltransferase) (COG0404; EC 2.1.2.10): PAES_RS09070 (WP_012506362.1, 363 aa)
  N(6)-[(R)-S(8)-aminomethyldihydrolipoyl]-L-lysyl-[protein] + (6S)-5,6,7,8-tetrahydrofolate = N(6)-[(R)-dihydrolipoyl]-L-lysyl-[protein] + (6R)-5,10-methylene-5,6,7,8-tetrahydrofolate + NH4(+)
- GcvH, Glycine cleavage system protein H (lipoate-binding) (COG0509): PAES_RS02655 (WP_012505127.1, 127 aa)
- Lpd, Dihydrolipoyl dehydrogenase (COG1249; EC 1.8.1.4): PAES_RS06210 (WP_012505800.1, 495 aa), PAES_RS07190 (WP_244147964.1, 464 aa)
  N(6)-[(R)-dihydrolipoyl]-L-lysyl-[protein] + NAD(+) = N(6)-[(R)-lipoyl]-L-lysyl-[protein] + NADH + H(+)
